# Lysine degradation - Halotalea alkalilenta
KEGG pathway haa00310
Organism: Halotalea alkalilenta (Prokaryotes > Bacteria > other Gammaproteobacteria > Halotalea)
Derived from the reference map by orthology, which does not show that the pathway is active here.
Only part of this genome's gene assignments is listed here.
Class: Metabolism > Amino acid metabolism

Reactions:
5-Aminopentanoate <=> 5-Oxopentanoate. 5-Aminopentanoate + 2-Oxoglutarate <=> 5-Oxopentanoate + L-Glutamate (R02274, EC 2.6.1.48). Catalysed by 4-aminobutyrate aminotransferase / (S)-3-amino-2-methylpropionate transaminase / 5-aminovalerate transaminase: A5892_04800.
5-Oxopentanoate <=> Glutarate. 5-Oxopentanoate + NAD+ + H2O <=> Glutarate + NADH + H+ (R02401, EC 1.2.1.20). Catalysed by succinate-semialdehyde dehydrogenase / glutarate-semialdehyde dehydrogenase: gabD (A5892_04820), A5892_10465, gabD (A5892_10620), A5892_15525, A5892_18535.
Crotonoyl-CoA => (S)-3-Hydroxybutanoyl-CoA. (S)-3-Hydroxybutanoyl-CoA <=> Crotonoyl-CoA + H2O (R03026, EC 4.2.1.17). Catalysed by enoyl-CoA hydratase: A5892_10425; 3-hydroxyacyl-CoA dehydrogenase / enoyl-CoA hydratase / 3-hydroxybutyryl-CoA epimerase: A5892_05420.
(S)-3-Hydroxybutanoyl-CoA <=> Acetoacetyl-CoA. (S)-3-Hydroxybutanoyl-CoA + NAD+ <=> Acetoacetyl-CoA + NADH + H+ (R01975, EC 1.1.1.35). Catalysed by 3-hydroxyacyl-CoA dehydrogenase / enoyl-CoA hydratase / 3-hydroxybutyryl-CoA epimerase: A5892_05420.
Acetoacetyl-CoA => Acetyl-CoA. 2 Acetyl-CoA <=> CoA + Acetoacetyl-CoA (R00238, EC 2.3.1.9). Catalysed by acetyl-CoA C-acetyltransferase: A5892_02215, A5892_05425.
Delta1-Piperideine-2-carboxylate => L-Pipecolate. L-Pipecolate + NADP+ <=> Delta1-Piperideine-2-carboxylate + NADPH + H+ (R02203, EC 1.5.1.21). Catalysed by delta1-piperideine-2-carboxylate reductase: A5892_01405.
2-Oxoadipate => (R)-2-Hydroxyglutarate. 2-Oxoadipate + Oxygen <=> (R)-2-Hydroxyglutarate + CO2 (R13011, EC 1.13.11.93). Catalysed by 2-oxoadipate dioxygenase/decarboxylase: A5892_04635.
[Dihydrolipoyllysine-residue succinyltransferase] S-glutaryldihydrolipoyllysine => Glutaryl-CoA. Glutaryl-CoA + Enzyme N6-(dihydrolipoyl)lysine <=> CoA + [Dihydrolipoyllysine-residue succinyltransferase] S-glutaryldihydrolipoyllysine (R02571, EC 2.3.1.61). Catalysed by 2-oxoglutarate dehydrogenase E2 component (dihydrolipoamide succinyltransferase): A5892_14290.
Enzyme N6-(dihydrolipoyl)lysine => Enzyme N6-(lipoyl)lysine. Enzyme N6-(dihydrolipoyl)lysine + NAD+ <=> Enzyme N6-(lipoyl)lysine + NADH + H+ (R07618, EC 1.8.1.4). Catalysed by dihydrolipoyl dehydrogenase: A5892_14285.
L-Hydroxylysine => 5-Phosphooxy-L-lysine. GTP + L-Hydroxylysine <=> GDP + 5-Phosphooxy-L-lysine (R03378, EC 2.7.1.81). Catalysed by hydroxylysine kinase: A5892_01130, A5892_09545.
4-Trimethylammoniobutanal => 4-Trimethylammoniobutanoate. 4-Trimethylammoniobutanal + NAD+ + H2O <=> 4-Trimethylammoniobutanoate + NADH + H+ (R03283, EC 1.2.1.3). Catalysed by aldehyde dehydrogenase (NAD+): A5892_01990, A5892_04860, A5892_18290.
